Organism: Morus notabilis
Source: PlantRegMap
Method: promoter motif matches that lie in conserved elements or pass the FunTFBS conservation filter

Targets with a functional binding site (FunTFBS) (9):
L484_001566 L484_007210 L484_004674 L484_012999 L484_012998 L484_010687 L484_004484 hypothetical L484_009149

Targets with a motif in a conserved element (87):
L484_005058, L484_018020, L484_015548, L484_026391, L484_013793, L484_000785, L484_009418, L484_016722, L484_020045, L484_017810, L484_026089, L484_002999, L484_010704, L484_023651, L484_004413, L484_016408, L484_005615, L484_015070, L484_016618, L484_019819, L484_005154, L484_005375, L484_013656, L484_005278, L484_011016,
L484_005841, L484_023996, L484_003113, L484_005927, L484_027423, L484_025673, L484_003645, L484_008142, L484_014178, L484_019741, L484_026379, L484_018446, L484_021499, L484_008927, L484_018019, L484_017189, L484_017594, L484_019336, L484_026774, L484_004443, L484_013446, L484_024980, L484_004488, L484_013324, L484_024534,
L484_002126, L484_005527, L484_021073, L484_020242, L484_019959, L484_021951, L484_006227, L484_020568, L484_011552, L484_010172, L484_005114, L484_013423, L484_017143, L484_027794, L484_021775, L484_006198, L484_011904, L484_003407, L484_017191, L484_015590, L484_023585, L484_028073, L484_005271, L484_012105, L484_015015,
L484_003899, L484_010922, L484_018538, L484_012087, L484_003571, L484_011402, L484_011400, L484_004410, L484_017085, L484_018663, L484_002897, L484_011830

Regulon: L484_012709 targets
